Iron-sulfur cluster biosynthesis in Zavarzinia aquatilis

Class: Cofactor biosynthesis. Proteins placed by automatic annotation (unreviewed entries).

Member: cysteine desulfurase (EC 2.8.1.7). Genes: iscS (DKG74_02205, A0A317EI95)
  (sulfur carrier)-H + L-cysteine = (sulfur carrier)-SH + L-alanine [RHEA:43892]
